Lus10005537.g targets
Linum usitatissimum, PlantRegMap

Method: promoter motif matches that lie in conserved elements or pass the FunTFBS conservation filter

Targets with a functional binding site (FunTFBS) (1):
Lus10041975.g
